# Cell cycle organisation > DNA replication > preinitiation

Organism: Cardamine hirsuta
Source: MapMan bin assignment (PLAZA 5.0)

Cell cycle organisation > DNA replication > preinitiation > origin recognition complex (7):
CARHR025060, CARHR062650, CARHR132030, CARHR143670, CARHR196510, CARHR237820, CARHR253540

Cell cycle organisation > DNA replication > preinitiation > MCM replicative DNA helicase complex (8):
- CARHR036120
- CARHR104070
- CARHR106680
- CARHR135660
- CARHR175520
- CARHR178260
- CARHR249620
- CARHR252140

Cell cycle organisation > DNA replication > preinitiation > helicase auxiliary factor (CDT1) (2):
CARHR124860, CARHR164630

Cell cycle organisation > DNA replication > preinitiation > helicase loading factor (CDC6) (2):
CARHR006990, CARHR123010

Cell cycle organisation > DNA replication > preinitiation > DNA topoisomerase (TOP1) (4):
- CARHR234320
- CARHR268670
- CARHR268650
- CARHR204420

Cell cycle organisation > DNA replication > preinitiation > DNA topoisomerase (TOP2) (1):
- CARHR061100

Cell cycle organisation > DNA replication > preinitiation > chromatin stabilizing factor (TSK) (1):
CARHR094120

Identifier: 13.2.1
Parent bin: Cell cycle organisation > DNA replication
Child terms with annotated genes: Cell cycle organisation > DNA replication > preinitiation > origin recognition complex (7); Cell cycle organisation > DNA replication > preinitiation > MCM replicative DNA helicase complex (8); Cell cycle organisation > DNA replication > preinitiation > helicase auxiliary factor (CDT1) (2); Cell cycle organisation > DNA replication > preinitiation > helicase loading factor (CDC6) (2); Cell cycle organisation > DNA replication > preinitiation > DNA topoisomerase (TOP1) (4); Cell cycle organisation > DNA replication > preinitiation > DNA topoisomerase (TOP2) (1); Cell cycle organisation > DNA replication > preinitiation > chromatin stabilizing factor (TSK) (1)
